DUMP biosynthesis in Hymenobacter amundsenii

Class: Pyrimidine metabolism. Proteins placed by automatic annotation (unreviewed entries).

Sub-pathway: dUMP from dCTP (dUTP route)
Step 2 of 2: dUTP diphosphatase (EC 3.6.1.23). Genes: dut (CDA63_01035, A0A246FQF2)
  dUTP + H2O = dUMP + diphosphate + H(+) [RHEA:10248]
